# PRPP Biosynthesis (SMP0448799)

Organism: Escherichia coli APEC O1
Category: Metabolite Pathway / Metabolic
Propagated by homology from SMP0000926

## Description
The biosynthesis of phosphoribosyl pyrophosphate begins as a product of the pentose phosphate and D-ribose 5-phosphate interaction. When catalyzed with a phosphopentomutase, the product is a ribose 1-phosphate. Ribose 1-phosphate can interact spontaneously with ATP resulting in a release of hydrogen ion, ADP and a ribose 1,5-biphosphate. Ribose 1,5-biphosphate is then phosphorylated through a ribose 1,5-bisphosphokinase resulting in the release of ADP and phosphoribosyl pyrophosphate. Phosphoribosyl pyrophosphate will then participate in the purine nucleotides de novo biosynthesis pathway. Alternatively pentose phosphate and D-ribose 5-phosphate's interaction can be phosphorylated through an ATP driven ribose-phosphate diphosphokinase resulting in a release of a hydrogen ion, an AMP and a phosphoribosyl pyrophosphate which will again participate in the purine nucleotides de novo biosynthesis pathway.

## Genes in the diagram
prs, deoB, phnN

## Compounds and other labels in the diagram
Adenosine diphosphate; Adenosine monophosphate; Adenosine triphosphate; D-Ribose 5-phosphate; Hydrogen Ion; Phosphoribosyl pyrophosphate; Ribose 1,5-bisphosphate; Ribose 1-phosphate

## References
PMID 3009477, PMID 2542328, PMID 8905232, PMID 7610040, PMID 9278503, PMID 16738553, PMID 12700258, PMID 2155230, PMID 1840580